MapMan bin: mitochondrial electron transport / ATP synthesis > unspecified
Species: Physcomitrium patens
Database: MapMan bin assignment (MapMan 3, cosmoss V1.6)
Identifier: 9.99
Parent bin: mitochondrial electron transport / ATP synthesis

Genes assigned to this bin (4):
Pp1s14_106V6.1, Pp1s90_53V6.2, Pp1s226_17V6.1, Pp1s90_53V6.1
